L-proline biosynthesis in Candidatus Manganitrophus noduliformans

Class: Amino-acid biosynthesis. Proteins placed by automatic annotation (unreviewed entries).

Sub-pathway: L-glutamate 5-semialdehyde from L-glutamate
Step 1 of 2: glutamate 5-kinase (EC 2.7.2.11). Genes: proB (MNODULE_02925, A0A7X6I9T5)
  L-glutamate + ATP = L-glutamyl 5-phosphate + ADP [RHEA:14877]
Step 2 of 2: glutamate-5-semialdehyde dehydrogenase (EC 1.2.1.41). Genes: proA (MNODULE_02920, A0A7X6I9V3)
  L-glutamate 5-semialdehyde + phosphate + NADP(+) = L-glutamyl 5-phosphate + NADPH + H(+) [RHEA:19541]

Sub-pathway: L-proline from L-glutamate 5-semialdehyde
Step 1 of 1: pyrroline-5-carboxylate reductase (EC 1.5.1.2). Genes: proC (MNODULE_06605, A0A7X6DNC2)
  L-proline + NAD(+) = (S)-1-pyrroline-5-carboxylate + NADH + 2 H(+) [RHEA:14105]
  L-proline + NADP(+) = (S)-1-pyrroline-5-carboxylate + NADPH + 2 H(+) [RHEA:14109]
